geranyl diphosphate biosynthesis

Organism: Arabidopsis halleri
Source: AhalleriCyc enzyme list, placed on PMN pathways by enzyme name (computationally predicted pathway/genome database)

Identifier: PWY-5122
Synonyms: GPP biosynthesis
Pathway class: All-trans Polyprenyl Diphosphate Biosynthesis
Linked pathways: 3-methylbut-3-en-1-yl diphosphate -> methylerythritol phosphate pathway I
Evidence in the reference record: experimental

Summary (from the reference record of this pathway):
General Information: geranyl diphosphate (geranyl pyrophosphate, GPP) is the universal precursor of several classes of compounds, including the monoterpenes, a diverse group of compounds crucial for numerous biological roles. In plants monoterpenes are involved in defence against herbivores and pathogens, allelopathic interactions and pollination. Monoterpenes are also amongst the most important constituents of flavorings and fragrances for human consumption and can serve as therapeutic agents in human medicine (for review see [PMID 11069698]). GPP is produced by geranyl pyrophosphate synthases which catalyze the condensation of 3-methylbut-3-en-1-yl diphosphate (isopentenyl pyrophosphate, IPP) with prenyl diphosphate (dimethylallyl pyrophosphate, DMAPP) following a head-to-tail mechanism. In plants GPP is synthesized in plastids; IPP and DMAPP originate from the methylerythritol phosphate pathway I.

Reactions in order:
1. prenyl diphosphate + 3-methylbut-3-en-1-yl diphosphate => geranyl diphosphate + diphosphate (EC 2.5.1.1; GPPSYN-RXN)
   enzyme: geranyl diphosphate synthase, encoded by Ah2U00370, Ah7G26170, Ah4G20870, Ah5G07860, Ah1G47620, Ah3G17170

Genes (6): Ah2U00370, Ah7G26170, Ah4G20870, Ah5G07860, Ah1G47620, Ah3G17170
